Urate degradation in Aulographum hederae CBS 113979

Class: Purine metabolism. Proteins placed by automatic annotation (unreviewed entries).

Sub-pathway: (S)-allantoin from urate
Step 1 of 3: factor independent urate hydroxylase (EC 1.7.3.3). Genes: K402DRAFT_337893 (A0A6G1GRU1)
  urate + O2 + H2O = 5-hydroxyisourate + H2O2 [RHEA:21368]
